One subsystem of EMBL GEMs Granulicoccus phenolivorans DSM 17626, a genome-scale metabolic model of Granulicoccus phenolivorans DSM 17626: 3 reactions and 5 genes.
The model file names no subsystems; reactions are grouped by the subsystem or pathway that their identifiers have in BiGG, VMH, KEGG or MetaCyc, so a group may be only a fragment of its pathway.

1. 4 hydroxybenzoate NADPHoxygen oxidoreductase  3 hydroxylating, EC 1.14.13.33
   4-Hydroxybenzoate + H+ + NADPH + O2 → H2O + NADP+ + 3,4-Dihydroxybenzoate  (cytosol)
   Genes: WP_026925746.1

2. Benzoate 1,2-dioxygenase, EC 1.14.12.10
   H+ + NADH + O2 + Benzoate → NAD+ + Cis-1,2-Dihydroxycyclohexa-3,5-diene-1-carboxylate  (cytosol)
   Genes: (WP_026927659.1 and WP_026927660.1) or (WP_026927659.1 and WP_026927660.1 and WP_035758940.1) or (WP_026927659.1 and WP_026928057.1 and WP_035758940.1)

3. 1,2-dihydrodihydroxybenzoate dehydrogenase, EC 1.3.1.25
   NAD+ + Cis-1,2-Dihydroxycyclohexa-3,5-diene-1-carboxylate → CO2 + NADH + Catechol  (cytosol)

Genes: WP_026925746.1, WP_026927659.1, WP_026927660.1, WP_035758940.1, WP_026928057.1

Subsystem: Aromatic Compounds Degradation, B Ketoadipate pathway